A KEGG organism pathway
Organism: Pantoea alhagi (Prokaryotes > Bacteria > Enterobacteria > Pantoea)
Projected from a reference pathway through KEGG orthologs, so not all of it need apply to this organism.

## Reactions
5-Aminopentanoate <=> 5-Oxopentanoate. 5-Aminopentanoate + 2-Oxoglutarate <=> 5-Oxopentanoate + L-Glutamate (R02274, EC 2.6.1.48). Catalysed by 4-aminobutyrate aminotransferase / (S)-3-amino-2-methylpropionate transaminase / 5-aminovalerate transaminase: B1H58_14680.
5-Oxopentanoate <=> Glutarate. 5-Oxopentanoate + NAD+ + H2O <=> Glutarate + NADH + H+ (R02401, EC 1.2.1.20). Catalysed by succinate-semialdehyde dehydrogenase / glutarate-semialdehyde dehydrogenase: gabD (B1H58_10685), B1H58_20175, gabD (B1H58_05280).
Crotonoyl-CoA => (S)-3-Hydroxybutanoyl-CoA. (S)-3-Hydroxybutanoyl-CoA <=> Crotonoyl-CoA + H2O (R03026, EC 4.2.1.17). Catalysed by 3-hydroxyacyl-CoA dehydrogenase / enoyl-CoA hydratase / 3-hydroxybutyryl-CoA epimerase: B1H58_13350; 3-hydroxyacyl-CoA dehydrogenase / enoyl-CoA hydratase / 3-hydroxybutyryl-CoA epimerase / enoyl-CoA isomerase: B1H58_08825.
(S)-3-Hydroxybutanoyl-CoA <=> Acetoacetyl-CoA. (S)-3-Hydroxybutanoyl-CoA + NAD+ <=> Acetoacetyl-CoA + NADH + H+ (R01975, EC 1.1.1.35). Catalysed by 3-hydroxyacyl-CoA dehydrogenase / enoyl-CoA hydratase / 3-hydroxybutyryl-CoA epimerase: B1H58_13350; 3-hydroxyacyl-CoA dehydrogenase / enoyl-CoA hydratase / 3-hydroxybutyryl-CoA epimerase / enoyl-CoA isomerase: B1H58_08825.
L-Lysine <=> D-Lysine (R00460, EC 5.1.1.10). Catalysed by amino-acid racemase: B1H58_12390.
2-Oxoadipate => (R)-2-Hydroxyglutarate. 2-Oxoadipate + Oxygen <=> (R)-2-Hydroxyglutarate + CO2 (R13011, EC 1.13.11.93). Catalysed by 2-oxoadipate dioxygenase/decarboxylase: B1H58_17285.
(R)-2-Hydroxyglutarate <=> 2-Oxoglutarate (R13036, EC 1.1.-.-). Catalysed by (R)-2-hydroxyglutarate dehydrogenase: B1H58_18185.
[Dihydrolipoyllysine-residue succinyltransferase] S-glutaryldihydrolipoyllysine => Glutaryl-CoA. Glutaryl-CoA + Enzyme N6-(dihydrolipoyl)lysine <=> CoA + [Dihydrolipoyllysine-residue succinyltransferase] S-glutaryldihydrolipoyllysine (R02571, EC 2.3.1.61). Catalysed by 2-oxoglutarate dehydrogenase E2 component (dihydrolipoamide succinyltransferase): B1H58_01085.
Enzyme N6-(dihydrolipoyl)lysine => Enzyme N6-(lipoyl)lysine. Enzyme N6-(dihydrolipoyl)lysine + NAD+ <=> Enzyme N6-(lipoyl)lysine + NADH + H+ (R07618, EC 1.8.1.4). Catalysed by dihydrolipoyl dehydrogenase: B1H58_03375.
L-Lysine => Cadaverine. L-Lysine <=> Cadaverine + CO2 (R00462, EC 4.1.1.18). Catalysed by lysine decarboxylase: B1H58_15020, B1H58_02985.

The pathway described above: Lysine degradation - Pantoea alhagi
KEGG pathway palh00310
Class: Metabolism > Amino acid metabolism
